Photosynthesis in Patulibacter minatonensis DSM 18081
Subsystem of EMBL GEMs Patulibacter minatonensis DSM 18081, a genome-scale metabolic model of Patulibacter minatonensis DSM 18081. It holds 3 reactions and 3 genes.
The model file names no subsystems; reactions are grouped by the subsystem or pathway that their identifiers have in BiGG, VMH, KEGG or MetaCyc, so a group may be only a fragment of its pathway.

reaction | equation | compartment | EC | gene rule | PMID
FNOR: Ferredoxin---NADP+ reductase | H+ + NADP+ + 2 Reduced ferredoxin <-> NADPH + 2 Oxidized ferredoxin | cytosol | 1.18.1.2 | - | -
MEHLER: Mehler reaction | H+ + NADPH + 0.5 O2 -> H2O + NADP+ | cytosol | 1.6.3.2 | WP_036725815.1 | -
SUCDpp_syn: Succinate dehydrogenase (periplasm) | Succinate [cytosol] + Plastoquinone [periplasm] -> Fumarate [cytosol] + Plastoquinol [periplasm] | several | - | WP_026911281.1 and WP_026911282.1 | -

Genes: WP_036725815.1, WP_026911281.1, WP_026911282.1